N(7)-methylguanine-tRNA biosynthesis in Trichomonas vaginalis G3

Class: tRNA modification. Proteins placed by automatic annotation (unreviewed entries).

Member: tRNA (guanine(46)-N(7))-methyltransferase (EC 2.1.1.33). Genes: TVAG_166600 (A2DE67), TVAG_069970 (A2ESN8)
  guanosine(46) in tRNA + S-adenosyl-L-methionine = N(7)-methylguanosine(46) in tRNA + S-adenosyl-L-homocysteine [RHEA:42708]
